Pentose phosphate pathway in Novispirillum itersonii

Class: Carbohydrate degradation. Proteins placed by automatic annotation (unreviewed entries).

Sub-pathway: D-glyceraldehyde 3-phosphate and beta-D-fructose 6-phosphate from D-ribose 5-phosphate and D-xylulose 5-phosphate (non-oxidative stage)
Step 2 of 3: transaldolase (EC 2.2.1.2). Genes: tal (FHS48_003521, A0A7X0DP81)
  D-sedoheptulose 7-phosphate + D-glyceraldehyde 3-phosphate = D-erythrose 4-phosphate + beta-D-fructose 6-phosphate [RHEA:17053]

Sub-pathway: D-ribulose 5-phosphate from D-glucose 6-phosphate (oxidative stage)
Step 1 of 3: glucose-6-phosphate dehydrogenase (NADP(+)) (EC 1.1.1.49); glucose-6-phosphate dehydrogenase [NAD(P)(+)] (EC 1.1.1.363). Genes: zwf (FHS48_002730, A0A7X0DMN9)
  D-glucose 6-phosphate + NADP(+) = 6-phospho-D-glucono-1,5-lactone + NADPH + H(+) [RHEA:15841]
Step 2 of 3: 6-phosphogluconolactonase (EC 3.1.1.31). Genes: pgl (FHS48_003681, A0A7W9ZIT6)
  6-phospho-D-glucono-1,5-lactone + H2O = 6-phospho-D-gluconate + H(+) [RHEA:12556]
